CDP-diacylglycerol biosynthesis in Aquicella lusitana

Class: Phospholipid metabolism. Proteins placed by automatic annotation (unreviewed entries).

Sub-pathway: CDP-diacylglycerol from sn-glycerol 3-phosphate
Step 3 of 3: phosphatidate cytidylyltransferase (EC 2.7.7.41). Genes: C8D86_11718 (A0A370GD99)
  a 1,2-diacyl-sn-glycero-3-phosphate + CTP + H(+) = a CDP-1,2-diacyl-sn-glycerol + diphosphate [RHEA:16229]
